A KEGG organism pathway
Organism: Lolium perenne (perennial ryegrass) (Eukaryotes > Plants > Monocots > Grass family)
Projected from a reference pathway through KEGG orthologs, so not all of it need apply to this organism.

[Genes]
* 127296456: homocysteine S-methyltransferase 1 [K00547; EC 2.1.1.10]
* 127298744: homocysteine S-methyltransferase 3 [K00547; EC 2.1.1.10]
* 127333792: homocysteine S-methyltransferase 2-like [K00547; EC 2.1.1.10]
* 127338705: homocysteine S-methyltransferase 4-like isoform X1 [K00547; EC 2.1.1.10]
* 127293668: serine hydroxymethyltransferase, mitochondrial [K00600; EC 2.1.2.1]
* 127295011: serine hydroxymethyltransferase 4 [K00600; EC 2.1.2.1]
* 127327809: serine hydroxymethyltransferase 4-like [K00600; EC 2.1.2.1]
* 127344183: serine hydroxymethyltransferase 7-like [K00600; EC 2.1.2.1]
* 127345899: serine hydroxymethyltransferase 4-like [K00600; EC 2.1.2.1]
* 127297652: folylpolyglutamate synthase-like isoform X1 [K01930; EC 6.3.2.17]
* 127302849: folylpolyglutamate synthase-like [K01930; EC 6.3.2.17]
* 127299705: 5-formyltetrahydrofolate cyclo-ligase-like protein COG0212 [K01934; EC 6.3.3.2]
* 127332902: 5-formyltetrahydrofolate cyclo-ligase, mitochondrial [K01934; EC 6.3.3.2]
* 127295488: ABC transporter C family member 8-like [K05665; EC 7.6.2.3]
* 127294178: ABC transporter G family member 25 [K05681]
* 127295917: ABC transporter G family member 5-like [K05681]
* 127296537: ABC transporter G family member 12 [K05681]
* 127296780: ABC transporter G family member 22 isoform X1 [K05681]
* 127301951: ABC transporter G family member 1 [K05681]
* 127302066: ABC transporter G family member 11 [K05681]
* 127302618: ABC transporter G family member 5-like [K05681]
* 127303940: ABC transporter G family member STR [K05681]
* 127311830: ABC transporter G family member 26 [K05681]
* 127313911: ABC transporter G family member 4-like [K05681]
* 127314706: ABC transporter G family member 14 [K05681]
* 127322141: ABC transporter G family member 5-like [K05681]
* 127335686: ABC transporter G family member 11 [K05681]
* 127340880: ABC transporter G family member 7 [K05681]
* 127342943: ABC transporter G family member 10 [K05681]
* 127343523: ABC transporter G family member STR2 [K05681]
* 139831201: ABC transporter G family member 23 [K05681]

The pathway described above: Folate transport and metabolism - Lolium perenne (perennial ryegrass)
KEGG pathway lper04981
Class: Organismal Systems > Digestive system
